Organism: Cicer arietinum
Source: PlantRegMap
Method: promoter motif matches that lie in conserved elements or pass the FunTFBS conservation filter

Targets with a functional binding site (FunTFBS) (25):
LOC101491204, LOC101492979, LOC101494372, LOC101495109, LOC101495326, LOC101495697, LOC101496849, LOC101498485, LOC101499628, LOC101500018, LOC101501054, LOC101501240, LOC101501512, LOC101503140, LOC101503986, LOC101505770, LOC101508339, LOC101509342, LOC101509474, LOC101509586, LOC101512739, LOC101512971, LOC101515337, LOC105851225, LOC105852392

Targets with a motif in a conserved element (92):
LOC101488329, LOC101488390, LOC101488493, LOC101488906, LOC101489193, LOC101490237, LOC101490992, LOC101491155, LOC101491249, LOC101491372, LOC101492288, LOC101493458, LOC101494174, LOC101494794, LOC101496094, LOC101496278, LOC101496288, LOC101496509, LOC101496526, LOC101496782, LOC101496798, LOC101497764, LOC101498188, LOC101498349, LOC101498450,
LOC101498512, LOC101498565, LOC101498624, LOC101498971, LOC101499782, LOC101500032, LOC101500185, LOC101500469, LOC101500550, LOC101501207, LOC101501914, LOC101502015, LOC101502596, LOC101502712, LOC101502779, LOC101503023, LOC101503102, LOC101503158, LOC101503700, LOC101504335, LOC101504639, LOC101504705, LOC101504716, LOC101504757, LOC101505158,
LOC101505654, LOC101505670, LOC101505703, LOC101506594, LOC101506793, LOC101506947, LOC101506977, LOC101507319, LOC101508093, LOC101508770, LOC101509049, LOC101509325, LOC101509549, LOC101510132, LOC101510249, LOC101510831, LOC101511490, LOC101511502, LOC101511897, LOC101512129, LOC101512792, LOC101513767, LOC101514900, LOC101515039, LOC101515076,
LOC101515152, LOC101515395, LOC101515571, LOC101515761, LOC101515789, LOC105851068, LOC105851902, LOC105852012, LOC105852734, LOC105852952, TRNAD-GUC, TRNAK-UUU, TRNAL-AAG, TRNAP-CGG, TRNAV-GAC, TRNAY-GUA, trnV-GAC

Regulon: LOC101509939 targets
Product: uncharacterized LOC101509939
